# EFNB3
Organism: Sus scrofa

Receptors in cell-cell communication lists:
1. EPHA4: listed by ConnectomeDB2025; inferred from the human pair; PMID 12383247, 12649481, 22568954
2. EPHB1: listed by ConnectomeDB2025; inferred from the human pair; PMID 22568954, 25100946
3. EPHB2: listed by ConnectomeDB2025; inferred from the human pair; PMID 20410461, 22568954
4. EPHB3: listed by ConnectomeDB2025; inferred from the human pair; PMID 22568954, 9484836
5. EPHB4: listed by ConnectomeDB2025; inferred from the human pair; PMID 22568954, 8755474
6. EPHB6: listed by ConnectomeDB2025; inferred from the human pair; PMID 22568954